# Taurine and hypotaurine metabolism - Mesobacillus subterraneus
KEGG pathway msut00430
Organism: Mesobacillus subterraneus (Prokaryotes > Bacteria > Bacilli > Mesobacillus)
Derived from the reference map by orthology, which does not show that the pathway is active here.
Class: Metabolism > Metabolism of other amino acids

[Phosphate acetyltransferase-acetate kinase pathway, acetyl-CoA => acetate (module M00579, complete in this genome)]
1. Acetyl-CoA <=> Acetyl phosphate. Acetyl-CoA + Orthophosphate <=> CoA + Acetyl phosphate (R00230, EC 2.3.1.8). Catalysed by phosphate acetyltransferase: pta (LC048_23755); putative phosphotransacetylase: LC048_24665.
2. Acetyl phosphate <=> Acetate. ATP + Acetate <=> ADP + Acetyl phosphate (R00315, EC 2.7.2.1). Catalysed by acetate kinase: LC048_03645.

[Further reactions]
L-Cysteine => 3-Sulfino-L-alanine. L-Cysteine + Oxygen <=> 3-Sulfino-L-alanine (R00893, EC 1.13.11.20). Catalysed by cysteine dioxygenase: LC048_20510.
L-Glutamate => 2-Oxoglutarate. L-Glutamate + NAD+ + H2O <=> 2-Oxoglutarate + Ammonia + NADH + H+ (R00243, EC 1.4.1.2). Catalysed by glutamate dehydrogenase: LC048_06350.
Taurine => 5-L-Glutamyl-taurine. (5-L-Glutamyl)-peptide + Taurine <=> Peptide + 5-L-Glutamyl-taurine (R01687, EC 2.3.2.2). Catalysed by gamma-glutamyltranspeptidase / glutathione hydrolase: ggt (LC048_17480), ggt (LC048_24215).
L-Alanine <=> Pyruvate. L-Alanine + NAD+ + H2O <=> Pyruvate + Ammonia + NADH + H+ (R00396, EC 1.4.1.1). Catalysed by alanine dehydrogenase: ald (LC048_03700).

[Modules complete in this genome]
Phosphate acetyltransferase-acetate kinase pathway, acetyl-CoA => acetate (M00579)
